Organism: Drosophila melanogaster

Function:
The muscarinic acetylcholine receptor mediates various cellular responses, including inhibition of adenylate cyclase, breakdown of phosphoinositides and modulation of potassium channels through the action of G proteins. Primary transducing effect is Pi turnover. May have a role in the processing of olfactory and mechanosensory signals; regulation of neurosecretion.

Enzyme or complex: Muscarinic acetylcholine receptor M3 (Muscarinic acetylcholine receptor DM1, mAChR-A, UniProt Q9W180)